MYORG
Organism: Homo sapiens
Evidence: text mining, prediction, high-throughput screens or automatic expansion of pathway diagrams; not curated as such by hand
Identifier: Q6NSJ0
Protein name: Alpha-galactosidase MYORG

Text-mined or predicted regulation:
1. Transcription factors without a cited paper, each regulates transcription of MYORG: CEBPA, CTCF, E2F1, E2F4, EGR1, ETS1, FOXA1, GATA2, GATA3, HNF4A, PRDM14, STAT1, TFAP2C [PAZAR, DoRothEA confidence D]; MBD2, ZHX2 [ReMap, DoRothEA confidence D]

Intercellular roles and location: intracellular, transmembrane, transmembrane predicted